One subsystem of AGORA2 Achromobacter xylosoxidans ERR2221246, a genome-scale metabolic model of Achromobacter xylosoxidans ERR2221246, version 2.01: 18 reactions and 5 genes.

reaction | equation | compartment | EC | gene rule | PMID
Hydrolysis of L-alanyl-L-aspartate | L-alanyl-L-aspartate + H2O ⇌ L-alanine + L-aspartate | cytosol | 3.4.11.23 | (ERR2221246.contigs.RAST.CDS.6196 or ERR2221246.contigs.RAST.CDS.3680) or ERR2221246.contigs.RAST.CDS.4234 or ERR2221246.contigs.RAST.CDS.4544 or ERR2221246.contigs.RAST.CDS.4261 or ERR2221246.contigs.RAST.CDS.4261 | -
Hydrolysis of L-alanyl-L-glutamine | L-alanyl-L-glutamine + H2O ⇌ L-alanine + L-glutamine | cytosol | 3.4.11.23 | (ERR2221246.contigs.RAST.CDS.6196 or ERR2221246.contigs.RAST.CDS.3680) or ERR2221246.contigs.RAST.CDS.4234 or ERR2221246.contigs.RAST.CDS.4544 or ERR2221246.contigs.RAST.CDS.4261 or ERR2221246.contigs.RAST.CDS.4261 | -
Hydrolysis of L-alanyl-L-glutamate | L-alanyl-L-glutamate + H2O ⇌ L-alanine + L-glutamate | cytosol | 3.4.11.23 | (ERR2221246.contigs.RAST.CDS.3680 or ERR2221246.contigs.RAST.CDS.6196) or ERR2221246.contigs.RAST.CDS.4234 or ERR2221246.contigs.RAST.CDS.4544 or ERR2221246.contigs.RAST.CDS.4261 or ERR2221246.contigs.RAST.CDS.4261 | -
Hydrolysis of L-alanylglycine | L-alanylglycine + H2O ⇌ L-alanine + Glycine | cytosol | 3.4.11.23 | (ERR2221246.contigs.RAST.CDS.3680 or ERR2221246.contigs.RAST.CDS.6196) or ERR2221246.contigs.RAST.CDS.4234 or ERR2221246.contigs.RAST.CDS.4544 or ERR2221246.contigs.RAST.CDS.4261 or ERR2221246.contigs.RAST.CDS.4261 | -
Hydrolysis of L-alanyl-L-histidine | L-alanyl-L-histidine + H2O ⇌ L-alanine + L-histidine | cytosol | 3.4.11.23 | (ERR2221246.contigs.RAST.CDS.6196 or ERR2221246.contigs.RAST.CDS.3680) or ERR2221246.contigs.RAST.CDS.4234 or ERR2221246.contigs.RAST.CDS.4544 or ERR2221246.contigs.RAST.CDS.4261 or ERR2221246.contigs.RAST.CDS.4261 | -
Hydrolysis of L-alanyl-L-leucine | L-alanyl-L-leucine + H2O ⇌ L-alanine + L-leucine | cytosol | 3.4.11.23 | (ERR2221246.contigs.RAST.CDS.3680 or ERR2221246.contigs.RAST.CDS.6196) or ERR2221246.contigs.RAST.CDS.4234 or ERR2221246.contigs.RAST.CDS.4544 or ERR2221246.contigs.RAST.CDS.4261 or ERR2221246.contigs.RAST.CDS.4261 | -
Hydrolysis of L-alanyl-L-threonine | L-alanyl-L-threonine + H2O ⇌ L-alanine + L-threonine | cytosol | 3.4.11.23 | (ERR2221246.contigs.RAST.CDS.6196 or ERR2221246.contigs.RAST.CDS.3680) or ERR2221246.contigs.RAST.CDS.4234 or ERR2221246.contigs.RAST.CDS.4544 or ERR2221246.contigs.RAST.CDS.4261 or ERR2221246.contigs.RAST.CDS.4261 | -
Hydrolysis of L-methionyl-L-alanine | H2O + L-methionyl-L-alanine ⇌ L-alanine + L-methionine | cytosol | 3.4.11.23 | (ERR2221246.contigs.RAST.CDS.3680 or ERR2221246.contigs.RAST.CDS.6196) or ERR2221246.contigs.RAST.CDS.4234 or ERR2221246.contigs.RAST.CDS.4544 or ERR2221246.contigs.RAST.CDS.4261 or ERR2221246.contigs.RAST.CDS.4261 | -
Hydrolysis of Glycyl-L-methionine | Glycyl-L-methionine + H2O ⇌ Glycine + L-methionine | cytosol | 3.4.11.23 | (ERR2221246.contigs.RAST.CDS.6196 or ERR2221246.contigs.RAST.CDS.3680) or ERR2221246.contigs.RAST.CDS.4234 or ERR2221246.contigs.RAST.CDS.4544 or ERR2221246.contigs.RAST.CDS.4261 or ERR2221246.contigs.RAST.CDS.4261 | -
Hydrolysis of Glycyl-L-asparagine | Glycyl-L-asparagine + H2O ⇌ L-asparagine + Glycine | cytosol | 3.4.11.23 | (ERR2221246.contigs.RAST.CDS.6196 or ERR2221246.contigs.RAST.CDS.3680) or ERR2221246.contigs.RAST.CDS.4234 or ERR2221246.contigs.RAST.CDS.4544 or ERR2221246.contigs.RAST.CDS.4261 or ERR2221246.contigs.RAST.CDS.4261 | -
Hydrolysis of Glycyl-L-aspartate | Glycyl-L-aspartate + H2O ⇌ L-aspartate + Glycine | cytosol | 3.4.11.23 | (ERR2221246.contigs.RAST.CDS.3680 or ERR2221246.contigs.RAST.CDS.6196) or ERR2221246.contigs.RAST.CDS.4234 or ERR2221246.contigs.RAST.CDS.4544 or ERR2221246.contigs.RAST.CDS.4261 or ERR2221246.contigs.RAST.CDS.4261 | -
Hydrolysis of Glycyl-L-glutamine | Glycyl-L-glutamine + H2O ⇌ L-glutamine + Glycine | cytosol | 3.4.11.23 | (ERR2221246.contigs.RAST.CDS.3680 or ERR2221246.contigs.RAST.CDS.6196) or ERR2221246.contigs.RAST.CDS.4234 or ERR2221246.contigs.RAST.CDS.4544 or ERR2221246.contigs.RAST.CDS.4261 or ERR2221246.contigs.RAST.CDS.4261 | -
Hydrolysis of Glycyl-L-glutamate | Glycyl-L-glutamate + H2O ⇌ L-glutamate + Glycine | cytosol | 3.4.11.23 | (ERR2221246.contigs.RAST.CDS.6196 or ERR2221246.contigs.RAST.CDS.3680) or ERR2221246.contigs.RAST.CDS.4234 or ERR2221246.contigs.RAST.CDS.4544 or ERR2221246.contigs.RAST.CDS.4261 or ERR2221246.contigs.RAST.CDS.4261 | -
Hydrolysis of Glycylleucine | Glycylleucine + H2O ⇌ Glycine + L-leucine | cytosol | 3.4.11.2 | (ERR2221246.contigs.RAST.CDS.3680 or ERR2221246.contigs.RAST.CDS.6196) or ERR2221246.contigs.RAST.CDS.4234 or ERR2221246.contigs.RAST.CDS.4544 or ERR2221246.contigs.RAST.CDS.4261 or ERR2221246.contigs.RAST.CDS.4261 | -
Hydrolysis of Glycylphenylalanine | Glycylphenylalanine + H2O ⇌ Glycine + L-phenylalanine | cytosol | 3.4.11.2 | (ERR2221246.contigs.RAST.CDS.6196 or ERR2221246.contigs.RAST.CDS.3680) or ERR2221246.contigs.RAST.CDS.4234 or ERR2221246.contigs.RAST.CDS.4544 or ERR2221246.contigs.RAST.CDS.4261 or ERR2221246.contigs.RAST.CDS.4261 | -
Hydrolysis of Prolylglycine | Glycylproline + H2O ⇌ Glycine + L-proline | cytosol | 3.4.13.18 | (ERR2221246.contigs.RAST.CDS.3680 or ERR2221246.contigs.RAST.CDS.6196) or ERR2221246.contigs.RAST.CDS.4234 or ERR2221246.contigs.RAST.CDS.4544 or ERR2221246.contigs.RAST.CDS.4261 or ERR2221246.contigs.RAST.CDS.4261 | -
Hydrolysis of Glycyl-L-tyrosine | Glycyl-L-tyrosine + H2O ⇌ Glycine + L-tyrosine | cytosol | 3.4.11.23 | (ERR2221246.contigs.RAST.CDS.3680 or ERR2221246.contigs.RAST.CDS.6196) or ERR2221246.contigs.RAST.CDS.4234 or ERR2221246.contigs.RAST.CDS.4544 or ERR2221246.contigs.RAST.CDS.4261 or ERR2221246.contigs.RAST.CDS.4261 | -
Gly-Cys aminopeptidase | Gly-Cys + H2O → L-cysteine + Glycine | cytosol | - | (ERR2221246.contigs.RAST.CDS.6196 or ERR2221246.contigs.RAST.CDS.3680) or ERR2221246.contigs.RAST.CDS.4234 or ERR2221246.contigs.RAST.CDS.4544 or ERR2221246.contigs.RAST.CDS.4261 or ERR2221246.contigs.RAST.CDS.4261 | -

Subsystem: Peptide metabolism